N-acetylneuraminate degradation in Virgibacillus indicus

Class: Amino-sugar metabolism. Proteins placed by automatic annotation (unreviewed entries).

Sub-pathway: D-fructose 6-phosphate from N-acetylneuraminate
Step 1 of 5: N-acetylneuraminate lyase (EC 4.1.3.3). Genes: nanA (CIL03_13210, A0A265N9V1)
  aceneuramate = aldehydo-N-acetyl-D-mannosamine + pyruvate [RHEA:23296]
Step 3 of 5: N-acylglucosamine-6-phosphate 2-epimerase (EC 5.1.3.9). Genes: nanE (CIL03_13190, A0A265N7W7)
  an N-acyl-D-glucosamine 6-phosphate = an N-acyl-D-mannosamine 6-phosphate [RHEA:23932]
Step 5 of 5: glucosamine-6-phosphate deaminase (EC 3.5.99.6). Genes: nagB (CIL03_11030, A0A265N9V8)
  alpha-D-glucosamine 6-phosphate + H2O = beta-D-fructose 6-phosphate + NH4(+) [RHEA:12172]
